adenosine deoxyribonucleotides de novo biosynthesis

Organism: Shewanella oneidensis MR-1
Source: SONE211586Cyc 22.5 (computationally predicted pathway/genome database)

Identifier: PWY-7227
Pathway class: Adenosine Deoxyribonucleotide De Novo Biosynthesis
Part of: superpathway of purine nucleotides de novo biosynthesis I; superpathway of adenosine nucleotides de novo biosynthesis I
Linked pathways: ADP -> adenosine ribonucleotides de novo biosynthesis
Evidence: computational

Reaction steps:
1. ADP + a reduced thioredoxin => dADP + an oxidized thioredoxin + H2O (EC 1.17.4.1; ADPREDUCT-RXN)
   enzyme: aerobic ribonucleoside-diphosphate reductase alpha subunit NrdA, encoded by nrdA (SO_2415); located in cytosol
   enzyme: aerobic ribonucleoside-diphosphate reductase beta subunit NrdB, encoded by nrdB (SO_2416); located in cytosol
2. dADP + ATP => dATP + ADP (EC 2.7.4.6; DADPKIN-RXN)
   enzyme: nucleoside diphosphate kinase Ndk, encoded by ndk (SO_2274); located in cytosol

Genes (3): nrdA, nrdB, ndk
